# Protein biosynthesis > organelle machinery > mitochondrial ribosome > large ribosomal subunit proteome > component mtRPL24

Organism: Cucumis sativus L.
Source: MapMan bin assignment (PLAZA 5.0)

Genes assigned to this bin (1):
- CsaV3_2G013570

Identifier: 17.7.1.1.23
Parent bin: Protein biosynthesis > organelle machinery > mitochondrial ribosome > large ribosomal subunit proteome
